# Cationic antimicrobial peptide (CAMP) resistance - Thermoanaerobacter mathranii
KEGG pathway tmt01503
Organism: Thermoanaerobacter mathranii (Prokaryotes > Bacteria > Clostridia > Thermoanaerobacter)
Derived from the reference map by orthology, which does not show that the pathway is active here.
Class: Human Diseases > Drug resistance: antimicrobial

Cationic antimicrobial peptides (CAMPs) play an important role in host defense against microbial infection and are key components of the innate immune response. These are found among all classes of life ranging from prokaryotes to humans. In addition to the natural peptides, thousands of synthetic variants have been produced. CAMPs weaken the integrity of the bacterial inner and outer membranes and subsequently kill bacterial cells. On the other hand, bacteria have developed a number of mechanisms against CAMPs. These resistance mechanisms include decreased affinity to CAMPs by substitution of anionic cell surface constituents with cationic molecules; biosynthesis and crosslinking of cell envelope components; external trapping mechanisms that bind or neutralize the CAMPs by direct secretion of proteins, or the release of CAMPs binding molecules from the host cell surface; membrane efflux pumps; and production of peptidases.

Genes:
Tmath_0655: N-acetylmuramoyl-L-alanine amidase [K01448; EC 3.5.1.28]
Tmath_1888: N-acetylmuramoyl-L-alanine amidase CwlD [K01448; EC 3.5.1.28]
Tmath_2026: cell wall hydrolase/autolysin [K01448; EC 3.5.1.28]
Tmath_2142: HtrA2 peptidase [K04771; EC 3.4.21.107]
